Organism: Ananas comosus
Source: MapMan bin assignment (PLAZA 5.0)

Subgroup 1 (7):
Aco001095, Aco001096, Aco004149, Aco009610, LOC109711933, LOC109725760, LOC109727180

Subgroup 2 (8):
- Aco016995
- Aco030607
- LOC109707877 (cellulose synthase-like protein D1)
- LOC109709815 (cellulose synthase-like protein D5)
- LOC109719303 (cellulose synthase-like protein D4)
- LOC109720069 (cellulose synthase-like protein D3)
- LOC109721321 (cellulose synthase-like protein D1)
- LOC109727242 (cellulose synthase-like protein D2)

MapMan bin: Cell wall organisation > hemicellulose > heteromannan > biosynthesis > mannan synthase activities
Identifier: 21.2.3.1.1
Parent bin: Cell wall organisation > hemicellulose > heteromannan > biosynthesis
Child terms with annotated genes: Cell wall organisation > hemicellulose > heteromannan > biosynthesis > mannan synthase activities > mannan synthase (CSLA) (7); Cell wall organisation > hemicellulose > heteromannan > biosynthesis > mannan synthase activities > mannan synthase (CSLD) (8)
